Organism: Cajanus Cajan
Source: PigeonpeaCyc enzyme list, placed on PMN pathways by enzyme name (computationally predicted pathway/genome database)

Reaction steps:
1. coenzyme A + a [pyruvate dehydrogenase E2 protein] N6-S-acetyldihydrolipoyl-L-lysine => acetyl-CoA + a [pyruvate dehydrogenase E2 protein] N6-dihydrolipoyl-L-lysine (EC 2.3.1.12)
   enzyme: lipoate acetyltransferase, encoded by CAJAN_17702.1, CAJAN_18043.1, CAJAN_36822.1, CAJAN_08048.1, CAJAN_47090.1, CAJAN_07225.1, CAJAN_48343.1
   follows step 3
2. a [pyruvate dehydrogenase E2 protein] N6-dihydrolipoyl-L-lysine + NAD+ => a [pyruvate dehydrogenase E2 protein] N6-lipoyl-L-lysine + NADH + H+ (EC 1.8.1.4)
   enzyme: dihydrolipoamide dehydrogenase, encoded by CAJAN_47643.1, CAJAN_43877.1, CAJAN_25121.1, CAJAN_04085.1
3. pyruvate + a [pyruvate dehydrogenase E2 protein] N6-lipoyl-L-lysine + H+ => a [pyruvate dehydrogenase E2 protein] N6-S-acetyldihydrolipoyl-L-lysine + CO2 (EC 1.2.4.1)
   enzyme: pyruvate:[dihydrolipoyllysine-residue acetyltransferase]-lipoyllysine 2-oxidoreductase, encoded by CAJAN_19095.1, CAJAN_11845.1, CAJAN_10958.1, CAJAN_31966.1, CAJAN_40137.1, CAJAN_02049.1, CAJAN_40783.1

Genes (18): CAJAN_17702.1, CAJAN_18043.1, CAJAN_36822.1, CAJAN_08048.1, CAJAN_47090.1, CAJAN_07225.1, CAJAN_48343.1, CAJAN_47643.1, CAJAN_43877.1, CAJAN_25121.1, CAJAN_04085.1, CAJAN_19095.1, CAJAN_11845.1, CAJAN_10958.1, CAJAN_31966.1, CAJAN_40137.1, CAJAN_02049.1, CAJAN_40783.1

The pathway described above is: pyruvate decarboxylation to acetyl CoA

Identifier: PYRUVDEHYD-PWY
Synonyms: pyruvate dehydrogenase complex; acetyl-CoA biosynthesis I (pyruvate dehydrogenase complex); pyruvic acid decarboxylation to acetyl CoA; pyruvate dehydrogenase system
Pathway class: Acetyl-CoA Biosynthesis; Carboxylic Acid Degradation
Part of: superpathway of acetyl-CoA biosynthesis; superpathway of cytosolic glycolysis (plants), pyruvate dehydrogenase and TCA cycle
Linked pathways: pyruvate -> Glycolysis; acetyl-CoA -> TCA cycle
Evidence in the reference record: experimental

Summary (from the reference record of this pathway):
General Information: 2-Oxo acid dehydrogenase complexes convert 2-oxo acids to the corresponding acyl-CoA derivatives in an irreversible reaction. Five members of this family are known at present, including the pyruvate dehydrogenase complex, the 2-oxoglutarate dehydrogenase complex, the branched-chain α-keto acid dehydrogenase complex, the glycine dehydrogenase complex, and the acetoin dehydrogenase complex. The 2-oxo acid dehydrogenase complexes share a common structure. They consist of three main components, namely a 2-oxo acid dehydrogenase (E1), a dihydrolipoamide acyltransferase (E2), and dihydrolipoamide dehydrogenase (E3). Plants have two forms of pyruvate dehydrogenase complex, one in the plastid and the other in the mitochondrion. The two complexes have distinct physiological roles. The plastid pyruvate dehydrogenase complex provides the main acetyl-CoA source for de novo fatty acid biosynthesis (fatty acid biosynthesis initiation I). The mitochondrial complex provides acetyl-CoA for the TCA cycle II (plants and fungi) cycle and NADH for oxidative phosphorylation. Both complexes are feedback inhibited by acetyl-CoA and NADH. However the two complexes differ in other aspects of enzyme characteristics. The mitochondrial complex but not the plastid one is regulated by phosphorylation. The plastid complex requires higher Mg2+ concentration and more alkaline pH for maximal enzyme activity [PMID 12631264].
